Pyridoxal 5'-phosphate salvage in Pyricularia oryzae 70-15

Class: Cofactor metabolism. Proteins placed by automatic annotation (unreviewed entries).

Other members. Genes: MGG_01535 (G4MTF1)
